L-carnitine degradation III in Corynebacterium pseudopelargi
Subsystem of Corynebacterium-Pseudopelargi (paromita98/RECONSTRUCTION-OF-GENOME-SCALE-METABOLIC-MODEL), a genome-scale metabolic model of Corynebacterium pseudopelargi. It holds 3 reactions and 7 genes.

reaction | equation | compartment | EC | gene rule | PMID
oxaloacetate carboxy-lyase (pyruvate-forming) | H+ + Oxaloacetate => CO2 + Pyruvate | cytosol | 4.1.1.112, 4.1.1.3, 7.2.4.2 | NZ_CP033898_1_1766425_1764956 or NZ_CP033898_1_1857706_1854335 | -
Acetaldehyde:NADP+ oxidoreductase | H2O + NADP + Acetaldehyde => 2 H+ + NADPH + Acetate | cytosol | 1.2.1.5 | NZ_CP033898_1_149872_148388 or NZ_CP033898_1_1668525_1667101 or NZ_CP033898_1_1733882_1732407 or NZ_CP033898_1_1740714_1742144 | -
6-Oxohexanoate:NADP oxidoreductase | H2O + NADP + 6-Oxohexanoate <=> 2 H+ + NADPH + Adipate | cytosol | 1.2.1.63 | NZ_CP033898_1_149872_148388 or NZ_CP033898_1_1668525_1667101 or NZ_CP033898_1_1733882_1732407 or NZ_CP033898_1_1740693_1742147 | -